Organism: Oropetium thomaeum
Source: MapMan bin assignment (PLAZA 5.0)

Genes assigned to this bin (1):
- Ot_Chr2_g05953

MapMan bin: Cell cycle organisation > DNA replication > telomere replication > telomere integrity maintenance complex > component CTC1
Identifier: 13.2.5.2.3
Parent bin: Cell cycle organisation > DNA replication > telomere replication > telomere integrity maintenance complex
